Atrazine degradation - Sphaerotilus sulfidivorans
KEGG pathway snn00791
Organism: Sphaerotilus sulfidivorans (Prokaryotes > Bacteria > Betaproteobacteria > Sphaerotilus)
Genes are placed on KEGG's reference pathway by orthology. The organism may not use every step.
Class: Metabolism > Xenobiotics biodegradation and metabolism

[Reactions]
- Urea => CO2. Urea + H2O <=> CO2 + 2 Ammonia (R00131, EC 3.5.1.5). Catalysed by urease subunit alpha: ureC (EWH46_03305); urease subunit beta: EWH46_03310; urease subunit gamma: ureA (EWH46_03320).
- Urea-1-carboxylate => CO2. Urea-1-carboxylate + H2O <=> 2 CO2 + 2 Ammonia (R00005, EC 3.5.1.54). Catalysed by allophanate hydrolase: EWH46_18870.
- Urea => HCO3-. Urea + 2 H2O <=> HCO3- + 2 Ammonia (R13420, EC 3.5.1.5). Catalysed by urease subunit alpha: ureC; urease subunit beta: EWH46_03310; urease subunit gamma: ureA.
